AGORA2 Stenotrophomonas maltophilia ATCC 19867: Methionine and cysteine metabolism
Organism: Stenotrophomonas maltophilia ATCC 19867
30 reactions and 31 genes.

1. 2-Hydroxy-3-keto-5-methylthiopentenyl-1-phosphate isomerase (HKMPPI), EC 5.3.2.5
   2-Hydroxy-3-keto-5-methylthiopentenyl-1-phosphate -> 2,3-diketo-5-methylthio-1-phosphopentane  (cytosol)
   Genes: mtnC

2. Acireductone Synthase (Homo Sapiens) (DKMPPD3)
   2,3-diketo-5-methylthio-1-phosphopentane + H2O -> 1,2-Dihydroxy-5-(Methylthio)Pent-1-En-3-One + H+ + phosphate  (cytosol)
   Genes: mtnC

3. Acireductone Dixoygenase 1 (Homo Sapiens) (DKMPPD2)
   1,2-Dihydroxy-5-(Methylthio)Pent-1-En-3-One + O2 -> 2-keto-4-methylthiobutyrate + Formate + H+  (cytosol)
   Genes: G370_RS0115590

4. 2-keto-4-methylthiobutyrate transamination (UNK3), EC 2.6.1.5, 2.6.1.57
   2-keto-4-methylthiobutyrate + L-glutamate -> 2-Oxoglutarate + L-methionine  (cytosol)
   Genes: G370_RS0109950

5. Methionine Adenosyltransferase (METAT), EC 2.5.1.6
   ATP + H2O + L-methionine -> S-Adenosyl-L-methionine + phosphate + Diphosphate  (cytosol)
   Genes: metK

6. Methyltransferase (5MTHCYST), EC 2.1.1.-
   5 Methyltetrahydropteroyltri L glutamate + S-Adenosyl-L-homocysteine + H+ <-> S-Adenosyl-L-methionine + Tetrahydropteroyltri L glutamate  (cytosol)
   Genes: G370_RS0105875 or G370_RS0105875

7. S-Adenosyl-L-methionine:myo-inositol 1-O-methyltransferase (AMMT)
   S-Adenosyl-L-methionine + myo-inositol <-> 1-O-Methyl-myo-inositol + S-Adenosyl-L-homocysteine + H+  (cytosol)
   Genes: egtD

8. Adenosylhomocysteinase (AHC), EC 3.3.1.1
   S-Adenosyl-L-homocysteine + H2O <-> Adenosine + L-homocysteine  (cytosol)
   Genes: (ahcY or ahcY or G370_RS0115610) or (G370_RS0104470 or G370_RS0105700)

9. O-Acetyl-L-homoserine acetate-lyase (AHSERL3), EC 2.5.1.49
   O-Acetyl-L-homoserine + Reduced thioredoxin + thiosulfate(2-) <-> Acetate + H+ + L-homocysteine + Sulfite + Oxidized thioredoxin  (cytosol)
   Genes: G370_RS0108145

10. cysteine synthase (Thiosulfate) (CYSS3r), EC 2.5.1.47
   O-Acetyl-L-serine + Reduced thioredoxin + thiosulfate(2-) <-> Acetate + L-cysteine + H+ + Sulfite + Oxidized thioredoxin  (cytosol)
   Genes: G370_RS0111420 or G370_RS0111420 or cysK

11. Cysteine Desulfhydrase (CYSDS), EC 4.4.1.1
   L-cysteine + H2O -> Hydrogen sulfide + Ammonium + Pyruvate  (cytosol)
   Genes: G370_RS0112850 or G370_RS0112850

12. O-acetylhomoserine (thiol)-lyase (AHSERL2), EC 2.5.1.49
   O-Acetyl-L-homoserine + Hydrogen sulfide -> Acetate + H+ + L-homocysteine  (cytosol)
   Genes: 1279018.3.2913.peg

13. Cystathionine Beta-Synthase (CYSTS), EC 4.2.1.22
   L-homocysteine + L-serine -> L-cystathionine + H2O  (cytosol)
   Genes: 1279018.3.1279_8.peg or 1279018.3.2104_7.peg or 1279018.3.2767_5.peg

14. Cystathionine G-Lyase (CYSTGL), EC 4.4.1.1
   L-cystathionine + H2O -> 2-Oxobutanoate + L-cysteine + Ammonium  (cytosol)
   Genes: G370_RS0112850

15. O-Acetyl-L-homoserine succinate-lyase (adding cysteine) (METB1), EC 2.5.1.48
   O-Acetyl-L-homoserine + L-cysteine -> Acetate + L-cystathionine + H+  (cytosol)
   Genes: 1279018.3.2821.peg

16. O-succinylhomoserine lyase reversible (SHSL1r), EC 4.2.99.9
   L-cysteine + O-Succinyl-L-homoserine <-> L-cystathionine + H+ + Succinate  (cytosol)
   Genes: G370_RS0107655 or G370_RS0107655

17. 5-MethyltetrahydrofolateL-homocysteine S-methyltransferase (METSr), EC 2.1.1.13
   5-Methyltetrahydrofolate + L-homocysteine <-> H+ + L-methionine + 5,6,7,8-Tetrahydrofolate  (cytosol)
   Genes: metH or metH or G370_RS0109520 or G370_RS0109520

18. L-methionine-S-oxide reductase, reversible (METSOXR1r), EC 1.8.4.13, 1.8.4.14
   L-Methionine Sulfoxide + Reduced thioredoxin <-> H2O + L-methionine + Oxidized thioredoxin  (cytosol)
   Genes: msrA or msrA

19. 5 methyltetrahydropteroyltriglutamate homocysteine S methyltransferase (MTHPTGHM), EC 2.1.1.14
   5 Methyltetrahydropteroyltri L glutamate + L-homocysteine -> L-methionine + Tetrahydropteroyltri L glutamate  (cytosol)
   Genes: 1279018.3.2470_18.peg

20. cysteine synthase (CYSS), EC 2.5.1.47
   O-Acetyl-L-serine + Hydrogen sulfide -> Acetate + L-cysteine + H+  (cytosol)
   Genes: 1279018.3.1279_8.peg or 1279018.3.2104_7.peg or 1279018.3.2767_5.peg

21. O-succinylhomoserine lyase (H2S), irreversible (SHSL2), EC 4.2.99.9
   Hydrogen sulfide + O-Succinyl-L-homoserine -> H+ + L-homocysteine + Succinate  (cytosol)
   Genes: G370_RS0108145

22. 3-sulfolactate bisulfite-lyase (SLBSL)
   3-Sulfolactate <-> H+ + Pyruvate + Sulfite  (cytosol)
   Genes: gloA or G370_RS0111985 or gloA

23. 3-Mercaptopyruvate:Cyanide Sulfurtransferase (HMR_6515), EC 2.8.1.2
   3-mercaptopyruvate + Sulfite -> Pyruvate + thiosulfate(2-)  (cytosol)
   Genes: bioB

24. S-Adenosyl-L-methionine:Nalpha,Nalpha-dimethyl-L-histidine Nalpha-methyltransferase (ANADMHAMT)
   S-Adenosyl-L-methionine + Nalpha,Nalpha-Dimethyl-L-histidine <-> S-Adenosyl-L-homocysteine + H+ + Nalpha,Nalpha,Nalpha-Trimethyl-L-histidine  (cytosol)
   Genes: egtD

25. S-adenosyl-L-methionine:S-adenosyl-L-methionine 3-amino-3-carboxypropyltransferase (AMTH3A3CPT)
   3 S-Adenosyl-L-methionine <-> 3 5-Methylthioadenosine + 4 H+ + Nicotianamine  (cytosol)
   Genes: cysK or G370_RS0111420 or G370_RS0111420

26. homoserine O-trans-acetylase (HSERTA), EC 2.3.1.31
   Acetyl-CoA + L-homoserine <-> O-Acetyl-L-homoserine + CoA  (cytosol)
   Genes: 1279018.3.1827.peg or 1279018.3.2822.peg

27. 3-Mercaptolactate:NAD+ Oxidoreductase (MCLOR), EC 1.1.1.27
   3-Mercaptolactate + NAD+ <-> H+ + 3-mercaptopyruvate + NADH  (cytosol)
   Genes: lldD

28. 3-Mercaptopyruvate Sulfurtransferase (MCPST), EC 2.8.1.2
   hydrogen cyanide + 3-mercaptopyruvate -> H+ + Pyruvate + thiocyanate  (cytosol)
   Genes: bioB

29. O-succinylhomoserine lyase (elimination) (SHSL4)
   H2O + O-Succinyl-L-homoserine -> 2-Oxobutanoate + H+ + Ammonium + Succinate  (cytosol)
   Genes: G370_RS0107655 or G370_RS0107655

30. L-Serine Ammonia-Lyase Ec:4.3.1.17 (r0060)
   L-serine -> Ammonium + Pyruvate  (cytosol)
   Genes: G370_RS0107640 and G370_RS0107640